Organism: Malus domestica
Source: MapMan bin assignment (PLAZA 5.0)

Genes assigned to this bin (10):
MD16G1176300, MD04G1136900, MD07G1161200, MD12G1151100, MD01G1091000, MD01G1234000, MD07G1306200, MD01G1113800, MD13G1174600, MD07G1181900

MapMan bin: Protein modification > phosphorylation > protein kinase (ULK)
Identifier: 18.4.17
Parent bin: Protein modification > phosphorylation
